Organism: Tripterygium wilfordii
Source: MapMan bin assignment (PLAZA 5.0)

Peroxisomal long-chain acyl-CoA synthetase (2):
TWI53G0123 TWI09G0027

Core beta-oxidation (10):
TWI63G1679, TWI09G0777, TWI74G0069, TWI34G1768, TWI74G1627, TWI73G1029, TWI59G1279, TWI53G1368, TWI18G0918, TWI53G0442

Alternative beta-oxidation (3):
TWI36G1625, TWI53G1493, TWI73G0801

Alpha-oxidation (2):
TWI60G1201, TWI81G0760

Auxiliary activities (7):
TWI09G0873, TWI18G0387, TWI38G0919, TWI38G1836, TWI38G2359, TWI73G0979, TWI75G1742

Glyoxylate cycle (11):
TWI73G0391, TWI59G1438, TWI36G0780, TWI14G0060, TWI75G0381, TWI53G0209, TWI73G0623, TWI36G1143, TWI39G0550, TWI53G1844, TWI75G0012

MapMan bin: Lipid metabolism > lipid degradation > fatty acid degradation
Identifier: 5.7.3
Parent bin: Lipid metabolism > lipid degradation
Child terms with annotated genes: Lipid metabolism > lipid degradation > fatty acid degradation > peroxisomal long-chain acyl-CoA synthetase (LACS6/7) (2); Lipid metabolism > lipid degradation > fatty acid degradation > core beta-oxidation (10); Lipid metabolism > lipid degradation > fatty acid degradation > alternative beta-oxidation (3); Lipid metabolism > lipid degradation > fatty acid degradation > alpha-oxidation (2); Lipid metabolism > lipid degradation > fatty acid degradation > auxiliary degradation activities (7); Lipid metabolism > lipid degradation > fatty acid degradation > glyoxylate cycle (11)
